Histidine biosynthesis in Candidatus Fukatsuia symbiotica 5D

Genome GCF_003122425.1 (Gammaproteobacteria); 2 of 11 orthologous groups present.

- PrsA, Phosphoribosylpyrophosphate synthetase (COG0462; EC 2.7.6.1): CCS41_RS07860 (WP_119797456.1, 316 aa)
  D-ribose 5-phosphate + ATP = 5-phospho-alpha-D-ribose 1-diphosphate + AMP + H(+)
- HisB1/GmhB, Histidinol phosphatase, HAD superfamily (COG0241; EC 3.1.3.15): CCS41_RS00945 (WP_072550367.1, 634 aa), CCS41_RS01410 (WP_072549920.1, 188 aa)
  L-histidinol phosphate + H2O = L-histidinol + phosphate
Not found in this genome: HisG (COG0040), HisI2 (COG0140), HisI1 (COG0139), HisA (COG0106), HisF (COG0107), HisH (COG0118), HisB2 (COG0131), HIS2 (COG1387), HisD (COG0141)
